Pathway: Cysteine and methionine metabolism - Aphis gossypii (cotton aphid)
KEGG pathway ags00270
Organism: Aphis gossypii (cotton aphid) (Eukaryotes > Animals > Insects > other Insecta)
Derived from the reference map by orthology, which does not show that the pathway is active here.
Class: Metabolism > Amino acid metabolism

Cysteine and methionine are sulfur-containing amino acids. Cysteine is synthesized from serine through different pathways in different organism groups. In bacteria and plants, cysteine is converted from serine (via acetylserine) by transfer of hydrogen sulfide. In animals, methionine-derived homocysteine is used as sulfur source and its condensation product with serine (cystathionine) is converted to cysteine. Cysteine is metabolized to pyruvate in multiple routes. Methionine is an essential amino acid, which animals cannot synthesize. In bacteria and plants, methionine is synthesized from aspartate. S-Adenosylmethionine (SAM), synthesized from methionine and ATP, is a methyl group donor in many important transfer reactions including DNA methylation for regulation of gene expression. SAM may also be used to regenerate methionine in the methionine salvage pathway.

Methionine degradation (module M00035, complete in this genome):
Step 1: L-Methionine => S-Adenosyl-L-methionine. Orthophosphate + Diphosphate + S-Adenosyl-L-methionine <=> ATP + L-Methionine + H2O (R00177, EC 2.5.1.6). Catalysed by S-adenosylmethionine synthetase: 114121964, 114132253, 114132616.
Step 2: S-Adenosyl-L-methionine => S-Adenosyl-L-homocysteine. S-Adenosyl-L-methionine + DNA cytosine <=> S-Adenosyl-L-homocysteine + 5-Methylcytosine in DNA (R04858, EC 2.1.1.37). Catalysed by DNA (cytosine-5)-methyltransferase 1: 114123209, 114123222.
Step 3: S-Adenosyl-L-homocysteine => L-Homocysteine. S-Adenosyl-L-homocysteine + H2O <=> Adenosine + L-Homocysteine (R00192, EC 3.13.2.1). Catalysed by adenosylhomocysteinase: 114123245, Ahcy (114127083).
Step 4: L-Serine + L-Homocysteine => L-Cystathionine. L-Serine + L-Homocysteine <=> L-Cystathionine + H2O (R01290, EC 4.2.1.22). Catalysed by cystathionine beta-synthase: 114132584.

Methionine salvage pathway (module M00034, partly present):
Step 1: L-Methionine => S-Adenosyl-L-methionine. Reaction R00177 (114121964, 114132253, 114132616), as in step 1 of module M00035.
Step 2: S-Adenosyl-L-methionine => S-Adenosylmethioninamine. S-Adenosyl-L-methionine + H+ <=> S-Adenosylmethioninamine + CO2 (R00178, EC 4.1.1.50). Catalysed by S-adenosylmethionine decarboxylase: SamDC (114123870).
Step 3: S-Adenosylmethioninamine => 5'-Methylthioadenosine. S-Adenosylmethioninamine + Putrescine <=> 5'-Methylthioadenosine + Spermidine (R01920, EC 2.5.1.16). Catalysed by spermidine synthase: 114119479, 114121890, 114129863.
Step 4: 5'-Methylthioadenosine => 5-Methylthio-D-ribose. Reaction R01401. No gene is listed for this step.
Step 5: 5-Methylthio-D-ribose => S-Methyl-5-thio-D-ribose 1-phosphate. Reaction R04143. No gene is listed for this step.
  Alternative to steps 4-5: 5'-Methylthioadenosine => S-Methyl-5-thio-D-ribose 1-phosphate. 5'-Methylthioadenosine + Orthophosphate <=> Adenine + S-Methyl-5-thio-D-ribose 1-phosphate (R01402, EC 2.4.2.28). Catalysed by 5'-methylthioadenosine phosphorylase: 114127378.
Step 6: S-Methyl-5-thio-D-ribose 1-phosphate <=> S-Methyl-5-thio-D-ribulose 1-phosphate (R04420, EC 5.3.1.23). Catalysed by methylthioribose-1-phosphate isomerase: 114129051.
Step 7: S-Methyl-5-thio-D-ribulose 1-phosphate => 2,3-Diketo-5-methylthiopentyl-1-phosphate. S-Methyl-5-thio-D-ribulose 1-phosphate <=> 2,3-Diketo-5-methylthiopentyl-1-phosphate + H2O (R07392, EC 4.2.1.109). Catalysed by methylthioribulose-1-phosphate dehydratase: 114122225, 114124756.
Step 8: 2,3-Diketo-5-methylthiopentyl-1-phosphate => 2-Hydroxy-3-keto-5-methylthiopentenyl-1-phosphate. Reaction R07393. No gene is listed for this step.
Step 9: 2-Hydroxy-3-keto-5-methylthiopentenyl-1-phosphate => 1,2-Dihydroxy-5-(methylthio)pent-1-en-3-one. Reaction R07394. No gene is listed for this step.
  Alternative to steps 8-9: 2,3-Diketo-5-methylthiopentyl-1-phosphate => 1,2-Dihydroxy-5-(methylthio)pent-1-en-3-one. 2,3-Diketo-5-methylthiopentyl-1-phosphate + H2O <=> 1,2-Dihydroxy-5-(methylthio)pent-1-en-3-one + Orthophosphate (R07395, EC 3.1.3.77). Catalysed by enolase-phosphatase E1: Enoph (114126177).
Step 10: 1,2-Dihydroxy-5-(methylthio)pent-1-en-3-one => 4-Methylthio-2-oxobutanoic acid. 1,2-Dihydroxy-5-(methylthio)pent-1-en-3-one + Oxygen <=> 4-Methylthio-2-oxobutanoic acid + Formate (R07364, EC 1.13.11.54). Catalysed by 1,2-dihydroxy-3-keto-5-methylthiopentene dioxygenase: Adi1 (114121039).
Step 11: 4-Methylthio-2-oxobutanoic acid => L-Methionine. Reaction R07396 or R12507. No gene is listed for this step.

Further reactions:
  L-Cystathionine => L-Homocysteine. L-Cystathionine + H2O <=> L-Homocysteine + Ammonia + Pyruvate (R01286, EC 4.4.1.13). Catalysed by kynurenine---oxoglutarate transaminase / cysteine-S-conjugate beta-lyase / glutamine---phenylpyruvate transaminase: 114127271, 114127273.
  L-Cystathionine <=> L-Cysteine. L-Cystathionine + H2O <=> L-Cysteine + Ammonia + 2-Oxobutanoate (R01001, EC 4.4.1.1). Catalysed by cystathionine gamma-lyase: 114119347, Cth (114125121), 126551477.
  1,2-Dihydroxy-5-(methylthio)pent-1-en-3-one => 3-(Methylthio)propanoate. 1,2-Dihydroxy-5-(methylthio)pent-1-en-3-one + Oxygen <=> 3-(Methylthio)propanoate + Formate + CO (R07363, EC 1.13.11.53). Catalysed by 1,2-dihydroxy-3-keto-5-methylthiopentene dioxygenase: Adi1.
  L-Homocysteine => L-Methionine. S-Methyl-L-methionine + L-Homocysteine <=> 2 L-Methionine (R11063, EC 2.1.1.10). Catalysed by homocysteine S-methyltransferase: 114121418, 114126734.
  2-Oxobutanoate <=> (S)-2-Aminobutanoate. (S)-2-Aminobutanoate + 2-Oxoglutarate <=> 2-Oxobutanoate + L-Glutamate (R10991, EC 2.6.1.42). Catalysed by branched-chain amino acid aminotransferase: Bcat (114131900).
  (S)-2-Aminobutanoate => gamma-L-Glutamyl-L-2-aminobutyrate. ATP + L-Glutamate + (S)-2-Aminobutanoate <=> ADP + Orthophosphate + gamma-L-Glutamyl-L-2-aminobutyrate (R10993, EC 6.3.2.2). Catalysed by glutamate---cysteine ligase catalytic subunit: 114120842, Gclc (126548835); glutamate---cysteine ligase regulatory subunit: Gclm (114132368).
  gamma-L-Glutamyl-L-2-aminobutyrate => Ophthalmate. ATP + gamma-L-Glutamyl-L-2-aminobutyrate + Glycine <=> ADP + Orthophosphate + Ophthalmate (R10994, EC 6.3.2.3). Catalysed by glutathione synthase: 114131644.
  2-Oxobutanoate <=> (S)-2-Aminobutanoate. L-Alanine + 2-Oxobutanoate <=> Pyruvate + (S)-2-Aminobutanoate (R10992, EC 2.6.1.44). Catalysed by alanine-glyoxylate transaminase / (R)-3-amino-2-methylpropionate-pyruvate transaminase: 114130714.
  L-Cysteine <=> Pyruvate. L-Cysteine + H2O <=> Hydrogen sulfide + Pyruvate + Ammonia (R00782, EC 4.4.1.1, 4.4.1.13). Catalysed by kynurenine---oxoglutarate transaminase / cysteine-S-conjugate beta-lyase / glutamine---phenylpyruvate transaminase: 114127271, 114127273; cystathionine gamma-lyase: 114119347, Cth, 126551477.
  L-Cysteine => 3-Sulfino-L-alanine. L-Cysteine + Oxygen <=> 3-Sulfino-L-alanine (R00893, EC 1.13.11.20). Catalysed by cysteine dioxygenase: 114127504.
  3-Sulfino-L-alanine => 3-Sulfinylpyruvate. 3-Sulfino-L-alanine + 2-Oxoglutarate <=> 3-Sulfinylpyruvate + L-Glutamate (R02619, EC 2.6.1.1). Catalysed by aspartate aminotransferase, cytoplasmic: Got1 (114127965), 114130486, 114130497; aspartate aminotransferase, mitochondrial: Got2 (114127060).
  L-Cysteine <=> Mercaptopyruvate. L-Cysteine + 2-Oxoglutarate <=> Mercaptopyruvate + Glutamate (R00896, EC 2.6.1.1). Catalysed by aspartate aminotransferase, cytoplasmic: Got1, 114130486, 114130497; aspartate aminotransferase, mitochondrial: Got2.
  L-Cysteate <=> 3-Sulfopyruvate. L-Cysteate + 2-Oxoglutarate <=> 3-Sulfopyruvate + L-Glutamate (R02433, EC 2.6.1.1). Catalysed by aspartate aminotransferase, cytoplasmic: Got1, 114130486, 114130497; aspartate aminotransferase, mitochondrial: Got2.
  L-Cystine => Thiocysteine. L-Cystine + H2O <=> Pyruvate + Ammonia + Thiocysteine (R02408, EC 4.4.1.1, 4.4.1.13). Catalysed by kynurenine---oxoglutarate transaminase / cysteine-S-conjugate beta-lyase / glutamine---phenylpyruvate transaminase: 114127271, 114127273; cystathionine gamma-lyase: 114119347, Cth, 126551477.
  O-Phospho-L-serine <=> 3-Phosphonooxypyruvate. O-Phospho-L-serine + 2-Oxoglutarate <=> 3-Phosphonooxypyruvate + L-Glutamate (R04173, EC 2.6.1.52). Catalysed by phosphoserine aminotransferase: 114131431.
  3-Phosphonooxypyruvate <=> 3-Phospho-D-glycerate. 3-Phospho-D-glycerate + NAD+ <=> 3-Phosphonooxypyruvate + NADH + H+ (R01513, EC 1.1.1.95). Catalysed by D-3-phosphoglycerate dehydrogenase / 2-oxoglutarate reductase: 114121786.
  (2R)-3-Sulfolactate <=> 3-Sulfopyruvate. (2R)-3-Sulfolactate + NAD+ <=> 3-Sulfopyruvate + NADH + H+ (R07136, EC 1.1.1.37). Catalysed by malate dehydrogenase: Mdh1 (114126714); malate dehydrogenase: Mdh2 (114126059).

Modules complete in this genome:
  Methionine degradation (M00035)
  Cysteine biosynthesis, homocysteine + serine => cysteine (M00338)
